Organism: Photorhabdus stackebrandtii. Proteins placed by automatic annotation (unreviewed entries).

Sub-pathway: protoheme from protoporphyrin-IX
Step 1 of 1: protoporphyrin ferrochelatase (EC 4.98.1.1); coproporphyrin ferrochelatase (EC 4.99.1.9). Genes: hemH (C5470_12415, A0A7X5QN10)
  heme b + 2 H(+) = protoporphyrin IX + Fe(2+) [RHEA:22584]
  Fe-coproporphyrin III + 2 H(+) = coproporphyrin III + Fe(2+) [RHEA:49572]

Not placed at a step:
Other members. Genes: C5470_15485 (A0A7X5QNV1)

Pathway: protoheme biosynthesis (porphyrin-containing compound metabolism) in Photorhabdus stackebrandtii.
